Organism: Intrasporangium calvum DSM 43043. Proteins placed by automatic annotation (unreviewed entries).

Sub-pathway: 4-amino-2-methyl-5-diphosphomethylpyrimidine from 5-amino-1-(5-phospho-D-ribosyl)imidazole
Step 2 of 3: hydroxymethylpyrimidine kinase (EC 2.7.1.49); phosphooxymethylpyrimidine kinase (EC 2.7.4.7). Genes: Intca_1399 (E6S720)
  4-amino-5-hydroxymethyl-2-methylpyrimidine + ATP = 4-amino-2-methyl-5-(phosphooxymethyl)pyrimidine + ADP + H(+) [RHEA:23096]
  4-amino-2-methyl-5-(phosphooxymethyl)pyrimidine + ATP = 4-amino-2-methyl-5-(diphosphooxymethyl)pyrimidine + ADP [RHEA:19893]

Sub-pathway: thiamine phosphate from 4-amino-2-methyl-5-diphosphomethylpyrimidine and 4-methyl-5-(2-phosphoethyl)-thiazole
Step 1 of 1: thiamine phosphate synthase (EC 2.5.1.3). Genes: thiE (Intca_1404, E6S725)
  2-(2-carboxy-4-methylthiazol-5-yl)ethyl phosphate + 4-amino-2-methyl-5-(diphosphooxymethyl)pyrimidine + 2 H(+) = thiamine phosphate + CO2 + diphosphate [RHEA:47848]
  4-methyl-5-(2-phosphooxyethyl)-thiazole + 4-amino-2-methyl-5-(diphosphooxymethyl)pyrimidine + H(+) = thiamine phosphate + diphosphate [RHEA:22328]
  2-[(2R,5Z)-2-carboxy-4-methylthiazol-5(2H)-ylidene]ethyl phosphate + 4-amino-2-methyl-5-(diphosphooxymethyl)pyrimidine + 2 H(+) = thiamine phosphate + CO2 + diphosphate [RHEA:47844]

Sub-pathway: thiamine diphosphate from thiamine phosphate
Step 1 of 1: thiamine-phosphate kinase (EC 2.7.4.16). Genes: thiL (Intca_2320, E6SF40)
  thiamine phosphate + ATP = thiamine diphosphate + ADP [RHEA:15913]

Not placed at a step:
Member: glycine oxidase (EC 1.4.3.19). Genes: Intca_1403 (E6S724)
  glycine + O2 + H2O = glyoxylate + H2O2 + NH4(+) [RHEA:11532]
Member: phosphomethylpyrimidine synthase (EC 4.1.99.17). Genes: thiC (Intca_1398, E6S719)
  5-amino-1-(5-phospho-beta-D-ribosyl)imidazole + S-adenosyl-L-methionine = 4-amino-2-methyl-5-(phosphooxymethyl)pyrimidine + CO + 5'-deoxyadenosine + formate + L-methionine + 3 H(+) [RHEA:24840]
Member: thiazole synthase (EC 2.8.1.10). Genes: thiG (Intca_1401, E6S722)
  [ThiS sulfur-carrier protein]-C-terminal-Gly-aminoethanethioate + 2-iminoacetate + 1-deoxy-D-xylulose 5-phosphate = [ThiS sulfur-carrier protein]-C-terminal Gly-Gly + 2-[(2R,5Z)-2-carboxy-4-methylthiazol-5(2H)-ylidene]ethyl phosphate + 2 H2O + H(+) [RHEA:26297]

Pathway: thiamine diphosphate biosynthesis (cofactor biosynthesis) in Intrasporangium calvum DSM 43043.
